A KEGG organism pathway
Organism: Molossus molossus (Pallas's mastiff bat) (Eukaryotes > Animals > Mammals > Chiroptera)
Genes are placed on KEGG's reference pathway by orthology. The organism may not use every step.

Interactions and regulation (reference wiring, genes placed by orthology)
Key: -> activation, -| inhibition, => induced expression, =| repressed expression, --- binding, -+- dissociation, ..> indirect effect, -/- lost interaction, ... state change.
L-Adrenaline -> ADRB1/ADRB2/ADRB3
ADRB1/ADRB2/ADRB3 -> GNAS/118618304 [GNAS]
GNAS/118618304 [GNAS] -> ADCY5/ADCY6
ADCY5/ADCY6 -> 3',5'-Cyclic AMP
3',5'-Cyclic AMP -> PRKACA/PRKACB
PRKACA/PRKACB -> CREB1
CREB1 => REN
L-Noradrenaline -> ADRB1/ADRB2/ADRB3
Prostaglandin E2 -> PTGER2/PTGER4
PTGER2/PTGER4 -> GNAS/118618304 [GNAS]
Adenosine -> ADORA1
ADORA1 -> GNAI1/GNAI2/GNAI3
GNAI1/GNAI2/GNAI3 -| ADCY5/ADCY6
ADCYAP1 -> ADCYAP1R1
ADCYAP1R1 -> GNAS/118618304 [GNAS]
AQP1 -> PTGER2/PTGER4 (indirect effect)
Calcium cation -| ADCY5/ADCY6
EDN1/EDN2/EDN3 -> EDNRA
EDNRA -> GNAQ
EDNRA -| KCNJ2
GNAQ -> PLCB1 group (PLCB1, PLCB4, PLCB3, PLCB2)
PLCB1 group -> D-myo-Inositol 1,4,5-trisphosphate
D-myo-Inositol 1,4,5-trisphosphate -> ITPR1/ITPR2/ITPR3
AGTR1 -> Angiotensin II
AGTR1 -> GNAQ
Calcium cation -> PDE1C/PDE1B/PDE1A; CALM1 group (CALM1, CALM2, CALM3, CALML4, CALML6, 118619605 [CALM], 118627560 [CALM], 118628169 [CALM], 118631897 [CALM], 118636313 [CALM], 118640095 [CALM])
CALM1 group -> PPP3CB group (PPP3CB, PPP3CA, PPP3CC, PPP3R1)
Nitric oxide -> GUCY1A1 group (GUCY1A1, GUCY1A2, GUCY1B1, 118622989 [GUCY1B])
GUCY1A1 group -> 3',5'-Cyclic GMP
3',5'-Cyclic GMP -| PDE3A/PDE3B
NPPA -> NPR1
NPR1 -> 3',5'-Cyclic GMP

Genes
ACE (118634520): angiotensin-converting enzyme [K01283; EC 3.4.15.1]
CTSB (118615564): cathepsin B isoform X1 [K01363; EC 3.4.22.1]
REN (118637934): renin [K01380; EC 3.4.23.15]
CALM1 (118617946): calmodulin-1 [K02183]
118619605: calmodulin-1 [K02183]
118627560: calmodulin-like [K02183]
118628169: calmodulin-1-like [K02183]
CALM2 (118630484): calmodulin-2 [K02183]
118631897: calmodulin-like protein 3 [K02183]
118636313: calmodulin-1-like [K02183]
CALM3 (118638252): calmodulin-3 [K02183]
118640095: calmodulin-like [K02183]
CALML4 (118640172): LOW QUALITY PROTEIN: calmodulin-like protein 4 [K02183]
CALML6 (118643424): calmodulin-like protein 6 [K02183]
ADRB1 (118632329): beta-1 adrenergic receptor [K04141]
ADRB2 (118615314): beta-2 adrenergic receptor isoform X1 [K04142]
ADRB3 (118622324): beta-3 adrenergic receptor [K04143]
AGTR1 (118617533): type-1 angiotensin II receptor [K04166]
EDNRA (118615480): endothelin-1 receptor isoform X1 [K04197]
PTGER2 (118637135): prostaglandin E2 receptor EP2 subtype [K04259]
PTGER4 (118641876): prostaglandin E receptor 4 [K04261]
ADORA1 (118640633): adenosine receptor A1 [K04265]
PRKACA (118615793): cAMP-dependent protein kinase catalytic subunit alpha [K04345; EC 2.7.11.11]
PRKACB (118626166): cAMP-dependent protein kinase catalytic subunit beta isoform X1 [K04345; EC 2.7.11.11]
PPP3CB (118632179): serine/threonine-protein phosphatase 2B catalytic subunit beta isoform isoform X1 [K04348; EC 3.1.3.16]
PPP3CA (118634685): serine/threonine-protein phosphatase 2B catalytic subunit alpha isoform isoform X1 [K04348; EC 3.1.3.16]
PPP3CC (118643595): serine/threonine-protein phosphatase 2B catalytic subunit gamma isoform isoform X1 [K04348; EC 3.1.3.16]
ADCYAP1R1 (118620137): pituitary adenylate cyclase-activating polypeptide type I receptor isoform X1 [K04587]
GNAI1 (118620140): guanine nucleotide-binding protein G(i) subunit alpha-1 [K04630]
GNAI2 (118632994): guanine nucleotide-binding protein G(i) subunit alpha-2 [K04630]
GNAI3 (118637975): guanine nucleotide-binding protein G(i) subunit alpha [K04630]
GNAS (118618303): guanine nucleotide-binding protein G(s) subunit alpha isoforms XLas isoform X1 [K04632]
118618304: neuroendocrine secretory protein 55-like [K04632]
GNAQ (118629502): guanine nucleotide-binding protein G(q) subunit alpha isoform X1 [K04634]
CACNA1C (118624255): voltage-dependent L-type calcium channel subunit alpha-1C isoform X1 [K04850]
CACNA1D (118632910): voltage-dependent L-type calcium channel subunit alpha-1D [K04851]
CACNA1F (118635608): LOW QUALITY PROTEIN: voltage-dependent L-type calcium channel subunit alpha-1F [K04853]
CACNA1S (118640543): voltage-dependent L-type calcium channel subunit alpha-1S [K04857]
ITPR1 (118632878): inositol 1,4,5-trisphosphate receptor type 1 isoform X1 [K04958]
ITPR2 (118623451): inositol 1,4,5-trisphosphate receptor type 2 isoform X1 [K04959]
ITPR3 (118621173): inositol 1,4,5-trisphosphate receptor type 3 [K04960]
KCNJ2 (118634316): potassium inwardly-rectifying channel subfamily J member 2 [K04996]
CLCA1 (118626465): calcium-activated chloride channel regulator 1 [K05027]
118626677: calcium-activated chloride channel regulator 2-like [K05028]
CLCA4 (118626562): calcium-activated chloride channel regulator 4 isoform X1 [K05030]
118626730: LOW QUALITY PROTEIN: calcium-activated chloride channel regulator 1-like [K05030]
EDN3 (118618408): endothelin-3 [K05227]
ADCYAP1 (118619072): pituitary adenylate cyclase-activating polypeptide [K05262]
PLCB1 (118618293): 1-phosphatidylinositol 4,5-bisphosphate phosphodiesterase beta-1 [K05858; EC 3.1.4.11]
PLCB4 (118618784): 1-phosphatidylinositol 4,5-bisphosphate phosphodiesterase beta-4 [K05858; EC 3.1.4.11]
PLCB3 (118628278): 1-phosphatidylinositol 4,5-bisphosphate phosphodiesterase beta-3 [K05858; EC 3.1.4.11]
PLCB2 (118632151): 1-phosphatidylinositol 4,5-bisphosphate phosphodiesterase beta-2 [K05858; EC 3.1.4.11]
CREB1 (118624959): cyclic AMP-responsive element-binding protein 1 isoform X1 [K05870]
PPP3R1 (118630745): calcineurin subunit B type 1 isoform X1 [K06268]
ADCY5 (118617134): adenylate cyclase type 5 isoform X1 [K08045; EC 4.6.1.1]
ADCY6 (118623920): adenylate cyclase type 6 isoform X1 [K08046; EC 4.6.1.1]
AGT (118640739): angiotensinogen [K09821]
AQP1 (118619821): aquaporin-1 [K09864]
GUCY1A1 (118615917): guanylate cyclase soluble subunit alpha-1 [K12318; EC 4.6.1.2]
GUCY1A2 (118628194): guanylate cyclase soluble subunit alpha-2 isoform X1 [K12318; EC 4.6.1.2]
GUCY1B1 (118615581): guanylate cyclase soluble subunit beta-1 isoform X1 [K12319; EC 4.6.1.2]
118622989: guanylate cyclase soluble subunit beta-2-like isoform X1 [K12319; EC 4.6.1.2]
NPR1 (118637319): atrial natriuretic peptide receptor 1 [K12323; EC 4.6.1.2]
NPPA (118627116): natriuretic peptides A [K12334]
PDE3B (118627525): cGMP-inhibited 3',5'-cyclic phosphodiesterase B isoform X1 [K13296; EC 3.1.4.17]
PDE1C (118619834): calcium/calmodulin-dependent 3',5'-cyclic nucleotide phosphodiesterase 1C [K13755; EC 3.1.4.17]
PDE1B (118623517): calcium/calmodulin-dependent 3',5'-cyclic nucleotide phosphodiesterase 1B isoform X1 [K13755; EC 3.1.4.17]
PDE1A (118625794): calcium/calmodulin-dependent 3',5'-cyclic nucleotide phosphodiesterase 1A [K13755; EC 3.1.4.17]
ORAI1 (118639809): calcium release-activated calcium channel protein 1 [K16056]
EDN1 (118626932): endothelin-1 [K16366]
EDN2 (118627231): endothelin-2 isoform X1 [K16367]
PDE3A (118623983): cGMP-inhibited 3',5'-cyclic phosphodiesterase A isoform X1 [K19021; EC 3.1.4.17]
PRKG2 (118635511): cGMP-dependent protein kinase 2 isoform X1 [K19477; EC 2.7.11.12]

This pathway is Renin secretion - Molossus molossus (Pallas's mastiff bat).
KEGG pathway mmf04924
Class: Organismal Systems > Endocrine system

The aspartyl-protease renin is the key regulator of the renin-angiotensin-aldosterone system, which is critically involved in extracellular fluid volume and blood pressure homeostasis of the body. Renin is synthesized, stored in, and released into circulation by the juxtaglomerular (JG) cells of the kidney. Secretion of renin from JG cells at the organ level is controlled by the four main mechanisms: the sympathetic nervous system, the local JG apparatus baroreflex, the macula densa mechanism, and several hormones acting locally within the JG apparatus. Renin secretion at the level of renal JG cells appears to be controlled mainly by classic second messengers, namely cAMP, cGMP, and free cytosolic calcium concentration. While cAMP generally stimulates renin release and the intracellular calcium concentration suppresses the exocytosis of renin, the effects of cGMP in the regulation of the renin system are more complex as it both may stimulate or inhibit renin release.
